Urea degradation in Marinomonas fungiae

Class: Nitrogen metabolism. Proteins placed by automatic annotation (unreviewed entries).

Sub-pathway: CO(2) and NH(3) from urea (urease route)
Step 1 of 1: urease (EC 3.5.1.5). Genes: ureC (Ga0061065_105199, A0A0K6ILC6), ureB (Ga0061065_105200, A0A0K6ILZ1), ureA (Ga0061065_105201, A0A0K6ILZ5)
  urea + 2 H2O + H(+) = hydrogencarbonate + 2 NH4(+) [RHEA:20557]
